# Thiamine metabolism - Kosakonia pseudosacchari
KEGG pathway kpse00730
Organism: Kosakonia pseudosacchari (Prokaryotes > Bacteria > Enterobacteria > Kosakonia)
Derived from the reference map by orthology, which does not show that the pathway is active here.
Class: Metabolism > Metabolism of cofactors and vitamins

[Thiamine biosynthesis, prokaryotes, AIR (+ DXP/tyrosine) => TMP/TPP (module M00127, complete in this genome)]
1. Sulfur-carrier protein => Adenylyl-[sulfur-carrier protein]. Sulfur-carrier protein + ATP <=> Adenylyl-[sulfur-carrier protein] + Diphosphate (R07459, EC 2.7.7.73). Catalysed by sulfur carrier protein ThiS adenylyltransferase: IP581_01175.
2. Adenylyl-[sulfur-carrier protein] => Thiocarboxy-[sulfur-carrier protein]. [Enzyme]-S-sulfanylcysteine + Adenylyl-[sulfur-carrier protein] + Reduced acceptor <=> AMP + Thiocarboxy-[sulfur-carrier protein] + [Enzyme]-cysteine + Acceptor (R07461, EC 2.8.1.4). Catalysed by tRNA uracil 4-sulfurtransferase: thiI (IP581_05075).
3. New starting compound: L-Tyrosine => Iminoglycine. L-Tyrosine + S-Adenosyl-L-methionine + Reduced acceptor <=> Iminoglycine + 4-Cresol + 5'-Deoxyadenosine + L-Methionine + Acceptor (R10246, EC 4.1.99.19). Catalysed by 2-iminoacetate synthase: thiH (IP581_01160).
4. 1-Deoxy-D-xylulose 5-phosphate + Iminoglycine + Thiocarboxy-[sulfur-carrier protein] => 2-[(2R,5Z)-2-Carboxy-4-methylthiazol-5(2H)-ylidene]ethyl phosphate. 1-Deoxy-D-xylulose 5-phosphate + Iminoglycine + Thiocarboxy-[sulfur-carrier protein] <=> 2-[(2R,5Z)-2-Carboxy-4-methylthiazol-5(2H)-ylidene]ethyl phosphate + Sulfur-carrier protein + 2 H2O (R10247, EC 2.8.1.10). Catalysed by thiazole synthase: thiG (IP581_01165).
5. 2-[(2R,5Z)-2-Carboxy-4-methylthiazol-5(2H)-ylidene]ethyl phosphate => 2-(2-Carboxy-4-methylthiazol-5-yl)ethyl phosphate. Reaction R09977. No gene is listed for this step.
6. New starting compound: Aminoimidazole ribotide => 4-Amino-2-methyl-5-(phosphooxymethyl)pyrimidine. Aminoimidazole ribotide + S-Adenosyl-L-methionine <=> 4-Amino-2-methyl-5-(phosphooxymethyl)pyrimidine + 5'-Deoxyadenosine + L-Methionine + Formate + CO (R03472, EC 4.1.99.17). Catalysed by phosphomethylpyrimidine synthase: thiC (IP581_01185).
7. 4-Amino-2-methyl-5-(phosphooxymethyl)pyrimidine => 4-Amino-5-hydroxymethyl-2-methylpyrimidine diphosphate. ATP + 4-Amino-2-methyl-5-(phosphooxymethyl)pyrimidine <=> ADP + 4-Amino-5-hydroxymethyl-2-methylpyrimidine diphosphate (R04509, EC 2.7.4.7). Catalysed by hydroxymethylpyrimidine/phosphomethylpyrimidine kinase: thiD (IP581_14855).
8. 4-Amino-5-hydroxymethyl-2-methylpyrimidine diphosphate + 2-(2-Carboxy-4-methylthiazol-5-yl)ethyl phosphate => Thiamin monophosphate. 4-Amino-5-hydroxymethyl-2-methylpyrimidine diphosphate + 2-(2-Carboxy-4-methylthiazol-5-yl)ethyl phosphate <=> Thiamin monophosphate + Diphosphate + CO2 (R10712, EC 2.5.1.3). Catalysed by thiamine-phosphate pyrophosphorylase: thiE (IP581_01180).
9. Thiamin monophosphate => Thiamin diphosphate. ATP + Thiamin monophosphate <=> ADP + Thiamin diphosphate (R00617, EC 2.7.4.16). Catalysed by thiamine-monophosphate kinase: thiL (IP581_05045).

[Thiamine salvage pathway, HMP/HET => TMP (module M00899, complete in this genome)]
1. 5-(2-Hydroxyethyl)-4-methylthiazole => 4-Methyl-5-(2-phosphooxyethyl)thiazole. ATP + 5-(2-Hydroxyethyl)-4-methylthiazole <=> ADP + 4-Methyl-5-(2-phosphooxyethyl)thiazole (R04448, EC 2.7.1.50). Catalysed by hydroxyethylthiazole kinase: thiM (IP581_14860).
2. New starting compound: 4-Amino-5-hydroxymethyl-2-methylpyrimidine => 4-Amino-2-methyl-5-(phosphooxymethyl)pyrimidine. ATP + 4-Amino-5-hydroxymethyl-2-methylpyrimidine <=> ADP + 4-Amino-2-methyl-5-(phosphooxymethyl)pyrimidine (R03471, EC 2.7.1.49). Catalysed by hydroxymethylpyrimidine/phosphomethylpyrimidine kinase: thiD.
3. 4-Amino-2-methyl-5-(phosphooxymethyl)pyrimidine => 4-Amino-5-hydroxymethyl-2-methylpyrimidine diphosphate. Reaction R04509 (thiD), as in step 7 of module M00127.
4. 4-Amino-5-hydroxymethyl-2-methylpyrimidine diphosphate + 4-Methyl-5-(2-phosphooxyethyl)thiazole => Thiamin monophosphate. 4-Amino-5-hydroxymethyl-2-methylpyrimidine diphosphate + 4-Methyl-5-(2-phosphooxyethyl)thiazole <=> Diphosphate + Thiamin monophosphate (R03223, EC 2.5.1.3). Catalysed by thiamine-phosphate pyrophosphorylase: thiE.

[Further reactions]
* Thiamin monophosphate => Thiamine. Thiamin monophosphate + H2O <=> Thiamine + Orthophosphate (R02135, EC 3.1.3.1, 3.1.3.100). Catalysed by alkaline phosphatase: phoA (IP581_04825); ribosome biogenesis GTPase / thiamine phosphate phosphatase: rsgA (IP581_02075).
* Thiamin diphosphate => Thiamin monophosphate. Thiamin diphosphate + H2O <=> Thiamin monophosphate + Orthophosphate (R00615, EC 3.6.1.-). Catalysed by ribosome biogenesis GTPase / thiamine phosphate phosphatase: rsgA.
* Thiamin diphosphate => Thiamin triphosphate. Thiamin diphosphate + ADP <=> Thiamin triphosphate + AMP (R11319, EC 2.7.4.3). Catalysed by adenylate kinase: adk (IP581_05440).
* Thiamine => Thiamin monophosphate. ATP + Thiamine <=> ADP + Thiamin monophosphate (R02134, EC 2.7.1.89). Catalysed by thiamine kinase: thiK (IP581_09015).
* D-Glyceraldehyde 3-phosphate + Pyruvate => 1-Deoxy-D-xylulose 5-phosphate. Pyruvate + D-Glyceraldehyde 3-phosphate <=> 1-Deoxy-D-xylulose 5-phosphate + CO2 (R05636, EC 2.2.1.7). Catalysed by 1-deoxy-D-xylulose-5-phosphate synthase: dxs (IP581_05060).
* [Enzyme]-cysteine + L-Cysteine => [Enzyme]-S-sulfanylcysteine. [Enzyme]-cysteine + L-Cysteine <=> [Enzyme]-S-sulfanylcysteine + L-Alanine (R07460, EC 2.8.1.7). Catalysed by cysteine desulfurase: iscS (IP581_16820), nifS (IP581_10880).

[Compounds on the reference map, across all species]
NAD+; Pyridoxal phosphate; Pyruvate; Glycine; Thiamin diphosphate; L-Tyrosine; L-Cysteine; D-Glyceraldehyde 3-phosphate; Thiamine; Thiamin monophosphate; 4-Amino-5-hydroxymethyl-2-methylpyrimidine; Thiamine acetic acid; Thiamin triphosphate; Aminoimidazole ribotide; 5-(2-Hydroxyethyl)-4-methylthiazole; 4-Methyl-5-(2-phosphooxyethyl)thiazole; 4-Amino-2-methyl-5-(phosphooxymethyl)pyrimidine; 4-Amino-5-hydroxymethyl-2-methylpyrimidine diphosphate; Thiamine aldehyde; 1-Deoxy-D-xylulose 5-phosphate; Iminoglycine; Sulfur-carrier protein; [Enzyme]-cysteine; [Enzyme]-S-sulfanylcysteine; Adenylyl-[sulfur-carrier protein]; Thiocarboxy-[sulfur-carrier protein]; N-Formyl-4-amino-5-aminomethyl-2-methylpyrimidine; 2-[(2R,5Z)-2-Carboxy-4-methylthiazol-5(2H)-ylidene]ethyl phosphate; 2-(2-Carboxy-4-methylthiazol-5-yl)ethyl phosphate; 4-Amino-5-aminomethyl-2-methylpyrimidine; ADP-5-ethyl-4-methylthiazole-2-carboxylate

[Modules complete in this genome]
* Thiamine biosynthesis, prokaryotes, AIR (+ DXP/tyrosine) => TMP/TPP (M00127)
* Thiamine salvage pathway, HMP/HET => TMP (M00899)

[Related pathways]
* Glycolysis / Gluconeogenesis; Purine metabolism; Glycine, serine and threonine metabolism; Cysteine and methionine metabolism; Phenylalanine, tyrosine and tryptophan biosynthesis; Vitamin B6 metabolism
